Glyoxylate cycle in Oryza sativa Indica Group

Class: Carbohydrate metabolism. Proteins placed by automatic annotation (unreviewed entries).

Sub-pathway: (S)-malate from isocitrate
Step 1 of 2: isocitrate lyase (EC 4.1.3.1). Genes: OsI_26281 (B8B6W9)
  D-threo-isocitrate = glyoxylate + succinate [RHEA:13245]
Step 2 of 2: malate synthase (EC 2.3.3.9). Genes: OsI_16388 (A2XUV1)
  glyoxylate + acetyl-CoA + H2O = (S)-malate + CoA + H(+) [RHEA:18181]
